Organism: Sorghum bicolor
Source: MapMan bin assignment (PLAZA 5.0)

Genes assigned to this bin (2):
- LOC110432565 (glutamate--glyoxylate aminotransferase 1-like)
- LOC8063302 (alanine aminotransferase 2)

MapMan bin: Enzyme classification > EC_2 transferases > EC_2.6 transferase transferring nitrogenous group
Identifier: 50.2.6
Parent bin: Enzyme classification > EC_2 transferases
